Fructose and mannose metabolism in Jiangella muralis DSM 45357
Subsystem of EMBL GEMs Jiangella muralis DSM 45357, a genome-scale metabolic model of Jiangella muralis DSM 45357. It holds 3 reactions and 9 genes.
The model file names no subsystems; reactions are grouped by the subsystem or pathway that their identifiers have in BiGG, VMH, KEGG or MetaCyc, so a group may be only a fragment of its pathway.

1. D Fructose 1 phosphate D glyceraldehyde 3 phosphate lyase (FBA2), EC 4.1.2.13
   D-Fructose 1-phosphate <-> Dihydroxyacetone phosphate + D-Glyceraldehyde  (cytosol)
   Genes: WP_053202896.1 or WP_053204660.1 or WP_053205284.1 or WP_053205445.1

2. Mannose 1 phosphate guanylyltransferase (MAN1PT), EC 2.7.7.13
   GTP + H+ + D-Mannose 1-phosphate -> GDP-D-mannose + Diphosphate  (cytosol)
   Genes: WP_053206974.1 or WP_083459903.1

3. D sorbitol dehydrogenase  D fructose producing (SBTD_D2), EC 1.1.1.15
   NAD+ + D-Sorbitol -> D-Fructose + H+ + NADH  (cytosol)
   Genes: WP_053202605.1 or WP_053204322.1 or WP_053204426.1